L-lysine biosynthesis via DAP pathway in Pseudomonas savastanoi pv. phaseolicola 1448A

Class: Amino-acid biosynthesis. Proteins placed by automatic annotation (unreviewed entries).

Sub-pathway: (S)-tetrahydrodipicolinate from L-aspartate
Step 1 of 4: aspartate kinase (EC 2.7.2.4). Genes: PSPPH_3511 (Q48G26)
  L-aspartate + ATP = 4-phospho-L-aspartate + ADP [RHEA:23776]
Step 2 of 4: aspartate-semialdehyde dehydrogenase (EC 1.2.1.11). Genes: asd (PSPPH_1955, Q48K96)
  L-aspartate 4-semialdehyde + phosphate + NADP(+) = 4-phospho-L-aspartate + NADPH + H(+) [RHEA:24284]

Sub-pathway: L-lysine from DL-2,6-diaminopimelate
Step 1 of 1: diaminopimelate decarboxylase (EC 4.1.1.20). Genes: lysA (PSPPH_5008, Q48C01)
  meso-2,6-diaminopimelate + H(+) = L-lysine + CO2 [RHEA:15101]

Sub-pathway: LL-2,6-diaminopimelate from (S)-tetrahydrodipicolinate (succinylase route)
Step 1 of 3: 2,3,4,5-tetrahydropyridine-2,6-dicarboxylate N-succinyltransferase (EC 2.3.1.117). Genes: dapD (PSPPH_3846, Q48F53)
  (S)-2,3,4,5-tetrahydrodipicolinate + succinyl-CoA + H2O = (S)-2-succinylamino-6-oxoheptanedioate + CoA [RHEA:17325]
